# RNA biosynthesis > transcriptional regulation > transcription factor (MADS/AGL)

Organism: Erigeron canadensis
Source: MapMan bin assignment (PLAZA 5.0)

Genes assigned to this bin (65):
- ECA232G0242
- ECA232G0280
- ECA232G0827
- ECA232G2207
- ECA232G2736
- ECA232G2784
- ECA232G3000
- ECA232G3204
- ECA232G3995
- ECA232G4468
- ECA232G4707
- ECA232G4799
- ECA233G1780
- ECA233G2052
- ECA233G5457
- ECA234G1450
- ECA234G1611
- ECA234G2023
- ECA234G3255
- ECA234G3521
- ECA234G3622
- ECA234G4258
- ECA236G1536
- ECA236G4655
- ECA236G5033
- ECA238G1768
- ECA238G2079
- ECA238G2163
- ECA238G2214
- ECA238G2641
- ECA238G3144
- ECA238G3159
- ECA238G3185
- ECA238G3327
- ECA240G0082
- ECA240G0367
- ECA240G0753
- ECA246G0964
- ECA246G1149
- ECA246G1770
- ECA246G1843
- ECA246G2311
- ECA246G2363
- ECA246G3800
- ECA246G4046
- ECA246G4305
- ECA246G4315
- ECA246G4338
- ECA246G4536
- ECA246G4776
- ECA246G4787
- ECA246G5049
- ECA246G5209
- ECA247G0206
- ECA247G0313
- ECA247G1055
- ECA247G1835
- ECA247G2879
- ECA247G3498
- ECA247G3939
- ECA248G0744
- ECA248G2698
- ECA248G2810
- ECA248G3124
- ECA248G3541

Identifier: 15.5.14
Parent bin: RNA biosynthesis > transcriptional regulation
